Organism: Vigna radiata
Source: PlantRegMap
Method: promoter motif matches that lie in conserved elements or pass the FunTFBS conservation filter

Targets with a functional binding site (FunTFBS) (8):
Vradi02g06440, Vradi09g00450, Vradi04g11070, Vradi0390s00070, Vradi09g06100, Vradi0170s00170, Vradi06g03110, Vradi0252s00060

Targets with a motif in a conserved element (36):
Vradi04g09560, Vradi05g18610, Vradi07g25580, Vradi05g03310, Vradi06g11770, Vradi07g28940, Vradi11g03900, Vradi01g02640, Vradi04g07950, Vradi03g08350, Vradi01g02910, Vradi05g03490, Vradi08g22260, Vradi0285s00070, Vradi06g14930, Vradi05g22700, Vradi02g12880, Vradi05g14240, Vradi0146s00060, Vradi09g05560, Vradi0184s00100, Vradi08g10230, Vradi01g14110, Vradi10g09500, Vradi0189s00080,
Vradi0374s00070, Vradi10g10830, Vradi05g00240, Vradi09g05500, Vradi02g12600, Vradi0250s00080, Vradi04g05910, Vradi07g17570, Vradi05g03040, Vradi09g09930, Vradi04g04940

Regulon: Vradi07g11540 targets
